One subsystem of 16bestgem Ectocarpus crouaniorum 2c MALE, a genome-scale metabolic model of Ectocarpus crouaniorum: 3 reactions and 12 genes.

1. choline kinase
   choline + ATP -> H+ + phosphocholine + ADP  (cytosol)
   Genes: (E_crouaniorum_2c_M_contig14_2714_1) or (E_crouaniorum_2c_M_contig6_15576_1) or (E_crouaniorum_2c_M_contig14_2714_1 and E_crouaniorum_2c_M_contig35_10577_1) or (E_crouaniorum_2c_M_contig5_13960_1) or (E_crouaniorum_2c_M_contig33_10087_1) or (E_crouaniorum_2c_M_contig35_10577_1)

2. CTP:choline-phosphate cytidylyltransferase
   CTP + phosphocholine + H+ -> CDP-choline + diphosphate  (cytosol)
   Genes: (E_crouaniorum_2c_M_contig20_5879_1) or (E_crouaniorum_2c_M_contig35_10778_1)

3. diacylglycerol cholinephosphotransferase
   a 1,2-diacyl-sn-glycerol + CDP-choline <-> a phosphatidylcholine + CMP + H+  (cytosol)
   Genes: (E_crouaniorum_2c_M_contig9_17375_1) or (E_crouaniorum_2c_M_contig56_14994_1) or (E_crouaniorum_2c_M_contig21_6271_1) or (E_crouaniorum_2c_M_contig25_7614_1) or (E_crouaniorum_2c_M_contig18_4207_1)

Subsystem: phosphatidylcholine biosynthesis I